Pantothenate and CoA biosynthesis - Tinamus guttatus (white-throated tinamou)
KEGG pathway tgt00770
Organism: Tinamus guttatus (white-throated tinamou) (Eukaryotes > Animals > Birds > Palaeognathae)
Derived from the reference map by orthology, which does not show that the pathway is active here.
Only part of this genome's gene assignments is listed here.
Class: Metabolism > Metabolism of cofactors and vitamins

[Pyrimidine degradation, uracil => beta-alanine, thymine => 3-aminoisobutanoate (module M00046, complete in this genome)]
Step 1: Uracil <=> 5,6-Dihydrouracil. 5,6-Dihydrouracil + NADP+ <=> Uracil + NADPH + H+ (R00978, EC 1.3.1.2). Catalysed by dihydropyrimidine dehydrogenase (NADP+): DPYD (104573512), DPYD (104577998).
Step 2: 5,6-Dihydrouracil => 3-Ureidopropionate. 5,6-Dihydrouracil + H2O <=> 3-Ureidopropionate (R02269, EC 3.5.2.2). Catalysed by dihydropyrimidinase: DPYS (104576666).
Step 3: 3-Ureidopropionate => beta-Alanine. 3-Ureidopropionate + H2O <=> beta-Alanine + CO2 + Ammonia (R00905, EC 3.5.1.6). Catalysed by beta-ureidopropionase: UPB1 (104570429).
Step 4: New starting compound: Thymine => (R)-5,6-Dihydrothymine. (R)-5,6-Dihydrothymine + NADP+ <=> Thymine + NADPH + H+ (R01415, EC 1.3.1.2). Catalysed by dihydropyrimidine dehydrogenase (NADP+): DPYD.
Step 5: (R)-5,6-Dihydrothymine => (R)-3-Ureidoisobutyrate. (R)-5,6-Dihydrothymine + H2O <=> (R)-3-Ureidoisobutyrate (R03055, EC 3.5.2.2). Catalysed by dihydropyrimidinase: DPYS.
Step 6: (R)-3-Ureidoisobutyrate => (R)-3-Amino-2-methylpropanoate. (R)-3-Ureidoisobutyrate + H2O <=> (R)-3-Amino-2-methylpropanoate + CO2 + Ammonia (R04666, EC 3.5.1.6). Catalysed by beta-ureidopropionase: UPB1.

[Further reactions]
* (R)-4'-Phosphopantothenoyl-L-cysteine => Pantetheine 4'-phosphate. (R)-4'-Phosphopantothenoyl-L-cysteine <=> Pantetheine 4'-phosphate + CO2 (R03269, EC 4.1.1.36). Catalysed by phosphopantothenoylcysteine decarboxylase: PPCDC (104576264).
* L-Valine <=> 3-Methyl-2-oxobutanoic acid. L-Valine + 2-Oxoglutarate <=> 3-Methyl-2-oxobutanoic acid + L-Glutamate (R01214, EC 2.6.1.42). Catalysed by branched-chain amino acid aminotransferase: BCAT1 (104573735).
* L-Aspartate => beta-Alanine. L-Aspartate <=> beta-Alanine + CO2 (R00489, EC 4.1.1.11). Catalysed by sulfinoalanine decarboxylase / aspartate 1-decarboxylase: GADL1 (104569315), 104572376.
* Pantothenate => D-4'-Phosphopantothenate. ATP + Pantothenate <=> ADP + D-4'-Phosphopantothenate (R03018, EC 2.7.1.33). Catalysed by type II pantothenate kinase: PANK3 (104566326), PANK2 (104572577), PANK1 (104574745).
* 3-Aminopropanal => beta-Alanine. 3-Aminopropanal + NAD+ + H2O <=> beta-Alanine + NADH + H+ (R00904, EC 1.2.1.3). Catalysed by aldehyde dehydrogenase (NAD+): ALDH2 (104567094), 104571459, 104578558.
* Pantetheine 4'-phosphate <=> Dephospho-CoA. Dephospho-CoA + H2O <=> Pantetheine 4'-phosphate + AMP (R03036, EC 3.6.1.9). Catalysed by ectonucleotide pyrophosphatase/phosphodiesterase family member 1/3: ENPP3 (104577646), ENPP1 (104577657).
* CoA + Apo-[acyl-carrier protein] => Acyl-carrier protein + Adenosine 3',5'-bisphosphate. CoA + Apo-[acyl-carrier protein] <=> Adenosine 3',5'-bisphosphate + Acyl-carrier protein (R01625, EC 2.7.8.-). Catalysed by 4'-phosphopantetheinyl transferase: AASDHPPT (104574936).
* Pantetheine => Pantetheine 4'-phosphate. ATP + Pantetheine <=> ADP + Pantetheine 4'-phosphate (R02971, EC 2.7.1.33). Catalysed by type II pantothenate kinase: PANK3, PANK2, PANK1.
* Pantetheine => Pantothenate. Pantetheine + H2O <=> Pantothenate + Cysteamine (R02973, EC 3.5.1.92). Catalysed by pantetheine hydrolase: 104564311, 104574506.
* N-((R)-Pantothenoyl)-L-cysteine => (R)-4'-Phosphopantothenoyl-L-cysteine. ATP + N-((R)-Pantothenoyl)-L-cysteine <=> ADP + (R)-4'-Phosphopantothenoyl-L-cysteine (R04391, EC 2.7.1.33). Catalysed by type II pantothenate kinase: PANK3, PANK2, PANK1.

[Modules complete in this genome]
* Pyrimidine degradation, uracil => beta-alanine, thymine => 3-aminoisobutanoate (M00046)
